Gut microbiome atlas model msp_1386: Reactions with no subsystem (part 2 of 2)
Organism: unclassified Ruminococcaceae (metagenomic species pangenome msp_1386)
296 reactions.

150. murein D,D-carboxypeptidase (murein5p3p) (periplasm) (rxn08894), EC 3.4.16.4
   H2O + two linked disacharide pentapeptide and tripeptide murein units (uncrosslinked, middle of chain) <=> D-Alanine + two linked disacharide tetrapeptide and tripeptide murein units (uncrosslinked, middle of chain)  (cytosol)

151. murein L,D-carboxypeptidase (murein4p3p) (periplasm) (rxn08929), EC 3.4.17.13
   H2O + two linked disacharide tetrapeptide and tripeptide murein units (uncrosslinked, middle of chain) <=> D-Alanine + two linked disacharide tripeptide murein units (uncrosslinked, middle of chain)  (cytosol)

152. murein D,D-endopeptidase (murein5px4p) (periplasm) (rxn08897)
   H2O + two disacharide linked murein units, pentapeptide crosslinked tetrapeptide (A2pm->D-ala) (middle of chain) <=> two linked disacharide pentapeptide and tetrapeptide murein units (uncrosslinked, middle of chain)  (cytosol)

153. UDPMurAc(oyl-L-Ala-D-gamma-Glu-L-Lys-D-Ala-D-Ala):undecaprenyl- (rxn03902), EC 2.7.8.13
   Undecaprenylphosphate + UDP-N-acetylmuramoyl-L-alanyl-D-glutamyl-L-lysyl-D-alanyl-D-alanine <=> UMP + N-acetylmuramoyl-L-alanyl-D-glutamyl-L-lysyl-D-alanyl-D-alanine-diphosphoundecaprenol  (cytosol)

154. ATP:5-dehydro-2-deoxy-D-gluconate 6-phosphotransferase (rxn03932), EC 2.7.1.92
   ATP + DKH <=> ADP + DKHP  (cytosol)

155. FACOAL140(ISO) (rxn05247), EC 6.2.1.3
   ATP + CoA + H+ + fa1 => PPi + AMP + fa1coa  (cytosol)

156. FACOAL150(anteiso) (rxn05248), EC 6.2.1.3
   ATP + CoA + H+ + fa4 => PPi + AMP + fa4coa  (cytosol)

157. FACOAL150(ISO) (rxn05249), EC 6.2.1.3
   ATP + CoA + H+ + fa3 => PPi + AMP + fa3coa  (cytosol)

158. FACOAL160(ISO) (rxn05250), EC 6.2.1.3
   ATP + CoA + H+ + fa6 => PPi + AMP + fa6coa  (cytosol)

159. FACOAL170(anteiso) (rxn05251), EC 6.2.1.3
   ATP + CoA + H+ + fa12 => PPi + AMP + fa12coa  (cytosol)

160. FACOAL170(ISO) (rxn05252), EC 6.2.1.3
   ATP + CoA + H+ + fa11 => PPi + AMP + fa11coa  (cytosol)

161. cysteine synthase (Thiosulfate) (rxn05733), EC 4.2.99.8, 2.5.1.47, 2.5.1.49
   H2S2O3 + O-Acetyl-L-serine + trdrd => Acetate + Sulfite + L-Cysteine + trdox  (cytosol)

162. Chloride:hydrogen-peroxide oxidoreductase (rxn05762), EC 1.11.1.10
   H2O2 + 2 Cl- + 2 RH <=> 2 H2O + 2 RCl  (cytosol)

163. chloride:hydrogen-peroxide oxidoreductase (rxn13963), EC 1.11.1.10
   H2O2 + Cl- + RH <=> 2 H2O + RCl  (cytosol)

164. rxn05778, EC 1.4.1.1, 1.4.1.2, 1.4.1.3, 1.4.1.4, 1.4.1.5, 1.4.1.7, 1.4.1.8, 1.4.1.9, 1.4.1.10, 1.4.1.12, 1.4.1.15, 1.4.1.19, 1.4.1.20
   NADH + NH3 + 2-Oxo acid => H2O + NAD + alpha-Amino acid  (cytosol)

165. rxn05779, EC 1.4.1.1, 1.4.1.2, 1.4.1.3, 1.4.1.4, 1.4.1.5, 1.4.1.7, 1.4.1.8, 1.4.1.9, 1.4.1.10, 1.4.1.12, 1.4.1.15, 1.4.1.19, 1.4.1.20
   NADPH + NH3 + 2-Oxo acid => H2O + NADP + alpha-Amino acid  (cytosol)

166. Secondary_alcohol:NAD+ oxidoreductase (rxn05872), EC 1.1.1.1
   NADH + H+ + Ketone => NAD + Secondary alcohol  (cytosol)

167. L-Histidinal:NAD+ oxidoreductase (rxn05934), EC 1.1.1.23
   2 NADH + H+ + L-Histidine => H2O + 2 NAD + L-Histidinal  (cytosol)

168. 2-Lysophosphatidylcholine acylhydrolase (rxn05962), EC 3.1.1.5
   2 H2O + Lecithin => 2 Carboxylic acid + 2 H+ + Glycerophosphocholine  (cytosol)

169. NADH:ubiquinone oxidoreductase (rxn06108), EC 1.6.5.3
   NADH + H+ + Q => NAD + QH2  (cytosol)

170. alpha-L-fucoside fucohydrolase (rxn06328), EC 3.2.1.51
   H2O + alpha-L-Fucoside => Alcohol + L-Fucose  (cytosol)

171. 1-Phosphatidyl-D-myo-inositol inositolphosphohydrolase (rxn06368), EC 4.6.1.13
   1-Phosphatidyl-myo-inositol <=> D-myo-Inositol 1,2-cyclic phosphate + 1,2-Diacyl-sn-glycerol  (cytosol)

172. 5,10-Methylenetetrahydrofolate:tRNA-UpsiC (rxn06459), EC 2.1.1.74
   5-10-Methylenetetrahydrofolate + FADH2 + tRNA UpsiC => FAD + Tetrahydrofolate + tRNA TpsiC  (cytosol)

173. tRNA-guanine:queuine tRNA-ribosyltransferase (rxn06485), EC 2.4.2.29
   Base Q + tRNA guanine => H+ + Guanine + tRNA queuine  (cytosol)

174. Aminoacyl-tRNA aminoacylhydrolase (rxn06624), EC 3.1.1.29
   H2O + N-Substituted aminoacyl-tRNA => H+ + tRNA + N-Substituted amino acid  (cytosol)

175. 2'-Deoxyribonucleoside triphosphate:oxydized-thioredoxin (rxn06648), EC 1.17.4.2
   Ribonucleoside triphosphate + trdrd => H2O + 2'-Deoxyribonucleoside triphosphate + trdox  (cytosol)

176. Digalactosyl-diacylglycerol galactohydrolase (rxn06701), EC 3.2.1.22
   H2O + DGDG => Galactose + MGDG  (cytosol)

177. Biotin:apo-[acetyl-CoA:carbondioxide ligase (ADP-forming)] ligase (rxn06726), EC 6.3.4.15
   ATP + H+ + BIOT + Apo-[acetyl-CoA carboxylase] => PPi + AMP + Holo-[acetyl-CoA carboxylase]  (cytosol)

178. D-Galactosyl-N-acetyl-D-galactosaminyl-(N-acetylneuraminyl)-D- (rxn06751), EC 3.2.1.23
   H2O + GM1 => Galactose + GM2  (cytosol)

179. Formate acetyltransferase-glycine (rxn06768), EC 1.97.1.4
   S-Adenosyl-L-methionine + Dihydroflavodoxin + [Formate C-acetyltransferase]-glycine <=> L-Methionine + 5'-Deoxyadenosine + Flavodoxin semiquinone + [Formate C-acetyltransferase]-glycin-2-yl radical  (cytosol)

180. Cyanoglycoside glucohydrolase (rxn06823), EC 3.2.1.21
   H2O + Cyanoglycoside => D-Glucose + Cyanohydrin  (cytosol)

181. rxn06889, EC 1.1.1.1
   cis-3-Chloro-2-propene-1-ol => 2 H+ + cis-3-Chloroallyl aldehyde  (cytosol)

182. Formyl-L-methionyl peptide amidohydrolase (rxn06947), EC 3.5.1.88
   H2O + Formyl-L-methionyl peptide <=> Formate + H+ + Methionyl peptide  (cytosol)

183. rubredoxin:superoxide oxidoreductase (rxn06958), EC 1.15.1.2
   2 H+ + O2- + Reduced rubredoxin <=> H2O2 + Oxidized rubredoxin  (cytosol)

184. rxn07056, EC 3.5.1.1, 3.5.1.2, 3.5.1.3, 3.5.1.4, 3.5.1.5, 3.5.1.6, 3.5.1.12, 3.5.1.19, 3.5.1.20, 3.5.1.29, 3.5.1.30, 3.5.1.35, 3.5.1.38, 3.5.1.42, 3.5.1.43, 3.5.1.44
   H2O + Amide => NH3 + Carboxylic acid  (cytosol)

185. 3-oxoacyl-[acyl-carrier-protein] reductase (n-C12:1) (rxn07987), EC 1.1.1.100
   NADPH + H+ + 3-oxo-cis-dodec-5-enoyl-[acyl-carrier protein] => NADP + (R)-3-hydroxy-cis-dodec-5-enoyl-[acyl-carrier protein]  (cytosol)

186. 3-oxoacyl-[acyl-carrier-protein] reductase (n-C14:1) (rxn07989), EC 1.1.1.100
   NADPH + H+ + 3-oxo-cis-myristol-7-eoyl-[acyl-carrier protein] => NADP + (R)-3-hydroxy-cis-myristol-7-eoyl-[acyl-carrier protein]  (cytosol)

187. 3-oxoacyl-[acyl-carrier-protein] reductase (n-C16:1) (rxn07991), EC 1.1.1.100
   NADPH + H+ + 3-oxo-cis-palm-9-eoyl-[acyl-carrier protein] => NADP + (R)-3-hydroxy-cis-palm-9-eoyl-[acyl-carrier protein]  (cytosol)

188. 3-oxoacyl-[acyl-carrier-protein] reductase (n-C18:0) (rxn07992), EC 1.1.1.100
   NADPH + H+ + 3-Oxooctadecanoyl-[acyl-carrier protein] => NADP + R-3-Hydroxyoctadecanoyl-acyl-carrierprotein-  (cytosol)

189. 3-oxoacyl-[acyl-carrier-protein] reductase (n-C18:1) (rxn07993), EC 1.1.1.100
   NADPH + H+ + 3-oxo-cis-vacc-11-enoyl-[acyl-carrier protein] => NADP + (R)-3-hydroxy-cis-vacc-11-enoyl-[acyl-carrier protein]  (cytosol)

190. 3-oxoacyl-[acyl-carrier-protein] reductase (n-C4:0) (rxn07994), EC 1.1.1.100
   NADPH + H+ + Acetoacetyl-ACP => NADP + (R)-3-Hydroxyacyl-[acyl-carrier protein]  (cytosol)

191. diacylglycerol kinase (n-C12:0) (rxn08294), EC 2.7.1.107
   ATP + 1,2-Diacyl-sn-glycerol didodecanoyl => ADP + 1,2-didodecanoyl-sn-glycerol 3-phosphate  (cytosol)

192. diacylglycerol kinase (n-C14:0) (rxn08295), EC 2.7.1.107
   ATP + 1,2-Diacyl-sn-glycerol ditetradecanoyl => ADP + 1,2-ditetradecanoyl-sn-glycerol 3-phosphate  (cytosol)

193. diacylglycerol kinase (n-C14:1) (rxn08296), EC 2.7.1.107
   ATP + 1,2-Diacyl-sn-glycerol ditetradec-7-enoyl => ADP + 1,2-ditetradec-7-enoyl-sn-glycerol 3-phosphate  (cytosol)

194. diacylglycerol kinase (n-C16:0) (rxn08297), EC 2.7.1.107
   ATP + 1,2-Diacyl-sn-glycerol dihexadecanoyl => ADP + 1,2-dihexadecanoyl-sn-glycerol 3-phosphate  (cytosol)

195. diacylglycerol kinase (n-C16:1) (rxn08298), EC 2.7.1.107
   ATP + 1,2-Diacyl-sn-glycerol dihexadec-9-enoyl => ADP + 1,2-dihexadec-9-enoyl-sn-glycerol 3-phosphate  (cytosol)

196. diacylglycerol kinase (n-C18:0) (rxn08299), EC 2.7.1.107
   ATP + 1,2-Diacyl-sn-glycerol dioctadecanoyl => ADP + 1,2-dioctadecanoyl-sn-glycerol 3-phosphate  (cytosol)

197. diacylglycerol kinase (n-C18:1) (rxn08300), EC 2.7.1.107
   ATP + 1,2-Diacyl-sn-glycerol dioctadec-11-enoyl => ADP + 1,2-dioctadec-11-enoyl-sn-glycerol 3-phosphate  (cytosol)

198. fatty-acid-CoA ligase (decanoate transport via vectoral Co-A coupling) (rxn08448), EC 6.2.1.3
   ATP + CoA + H+ + Decanoate => PPi + AMP + Decanoyl-CoA  (cytosol)

199. fatty-acid-CoA ligase (hexanoate transport via vectoral Co-A coupling) (rxn08456), EC 6.2.1.3
   ATP + CoA + H+ + Hexanoate => PPi + AMP + Hexanoyl-CoA  (cytosol)

200. fatty-acid-CoA ligase (octanoate transport via vectoral Co-A coupling) (rxn08457), EC 6.2.1.3
   ATP + CoA + H+ + octanoate => PPi + AMP + Octanoyl-CoA  (cytosol)

201. Glycerophosphodiester phosphodiesterase (Glycerophosphoserine) (rxn08668), EC 3.1.4.46
   H2O + Glycerophosphoserine => L-Serine + Glycerol-3-phosphate  (cytosol)

202. Lysophospholipase L1 (2-acylglycerophosphoethanolamine, n-C12:0) (periplasm) (rxn08803), EC 3.1.1.5
   H2O + 1-Acyl-sn-glycero-3-phosphoethanolamine dodecanoyl => H+ + Glycerophosphoethanolamine + ddca  (cytosol)

203. Lysophospholipase L1 (2-acylglycerophosphoethanolamine, n-C14:0) (periplasm) (rxn08804), EC 3.1.1.5
   H2O + 1-Acyl-sn-glycero-3-phosphoethanolamine tetradecanoyl => H+ + Glycerophosphoethanolamine + Myristic acid  (cytosol)

204. Lysophospholipase L1 (2-acylglycerophosphoethanolamine, n-C14:1) (periplasm) (rxn08805), EC 3.1.1.5
   H2O + 1-Acyl-sn-glycero-3-phosphoethanolamine tetradec-7-enoyl => H+ + Glycerophosphoethanolamine + tetradecenoate  (cytosol)

205. Lysophospholipase L1 (2-acylglycerophosphoethanolamine, n-C16:0) (periplasm) (rxn08806), EC 3.1.1.5
   H2O + 1-Acyl-sn-glycero-3-phosphoethanolamine hexadecanoyl => H+ + Palmitate + Glycerophosphoethanolamine  (cytosol)

206. Lysophospholipase L1 (2-acylglycerophosphoethanolamine, n-C16:1) (periplasm) (rxn08807), EC 3.1.1.5
   H2O + 1-Acyl-sn-glycero-3-phosphoethanolamine hexadec-9-enoyl => H+ + Glycerophosphoethanolamine + hexadecenoate  (cytosol)

207. Lysophospholipase L1 (2-acylglycerophosphoethanolamine, n-C18:0) (periplasm) (rxn08808), EC 3.1.1.5
   H2O + H+ + L-2-Lysophosphatidylethanolamine => Glycerophosphoethanolamine + ocdca  (cytosol)

208. Lysophospholipase L1 (2-acylglycerophosphoethanolamine, n-C18:1) (periplasm) (rxn08809), EC 3.1.1.5
   H2O + L-2-Lysophosphatidylethanolamine => H+ + Glycerophosphoethanolamine + octadecenoate  (cytosol)

209. Lysophospholipase L1 (2-acylglycerophosphoglycerol, n-C12:0) (periplasm) (rxn08810), EC 3.1.1.5
   H2O + 1-Acyl-sn-glycero-3-phosphoglycerol dodecanoyl => H+ + ddca + Glycerophosphoglycerol  (cytosol)

210. Glycerophosphodiester phosphodiesterase (Glycerophosphoglycerol) (rxn08669), EC 3.1.4.46
   H2O + Glycerophosphoglycerol => Glycerol-3-phosphate + Glycerol  (cytosol)

211. Lysophospholipase L1 (2-acylglycerophosphoglycerol, n-C14:0) (periplasm) (rxn08811), EC 3.1.1.5
   H2O + 1-Acyl-sn-glycero-3-phosphoglycerol tetradecanoyl => H+ + Glycerophosphoglycerol + Myristic acid  (cytosol)

212. Lysophospholipase L1 (2-acylglycerophosphoglycerol, n-C14:1) (periplasm) (rxn08812), EC 3.1.1.5
   H2O + 1-Acyl-sn-glycero-3-phosphoglycerol tetradec-7-enoyl => H+ + Glycerophosphoglycerol + tetradecenoate  (cytosol)

213. Lysophospholipase L1 (2-acylglycerophosphoglycerol, n-C16:0) (periplasm) (rxn08813), EC 3.1.1.5
   H2O + 1-Acyl-sn-glycero-3-phosphoglycerol hexadecanoyl => H+ + Palmitate + Glycerophosphoglycerol  (cytosol)

214. Lysophospholipase L1 (2-acylglycerophosphoglycerol, n-C16:1) (periplasm) (rxn08814), EC 3.1.1.5
   H2O + 1-Acyl-sn-glycero-3-phosphoglycerol hexadec-9-enoyl => H+ + Glycerophosphoglycerol + hexadecenoate  (cytosol)

215. Lysophospholipase L1 (2-acylglycerophosphoglycerol, n-C18:0) (periplasm) (rxn08815), EC 3.1.1.5
   H2O + 1-Acyl-sn-glycero-3-phosphoglycerol octadecanoyl => H+ + ocdca + Glycerophosphoglycerol  (cytosol)

216. Lysophospholipase L1 (2-acylglycerophosphoglycerol, n-C18:1) (periplasm) (rxn08816), EC 3.1.1.5
   H2O + 1-Acyl-sn-glycero-3-phosphoglycerol octadec-11-enoyl => H+ + Glycerophosphoglycerol + octadecenoate  (cytosol)

217. Lysophospholipase L2 (2-acylglycerophosphotidate, n-C12:0) (rxn08817), EC 3.1.1.5
   H2O + 2-dodecanoyl-sn-glycerol 3-phosphate => H+ + Glycerol-3-phosphate + ddca  (cytosol)

218. Lysophospholipase L2 (2-acylglycerophosphotidate, n-C14:0) (rxn08818), EC 3.1.1.5
   H2O + 2-tetradecanoyl-sn-glycerol 3-phosphate => H+ + Glycerol-3-phosphate + Myristic acid  (cytosol)

219. Lysophospholipase L2 (2-acylglycerophosphotidate, n-C14:1) (rxn08819), EC 3.1.1.5
   H2O + 2-tetradec-7-enoyl-sn-glycerol 3-phosphate => H+ + Glycerol-3-phosphate + tetradecenoate  (cytosol)

220. Lysophospholipase L2 (2-acylglycerophosphotidate, n-C16:0) (rxn08820), EC 3.1.1.5
   H2O + 2-hexadecanoyl-sn-glycerol 3-phosphate => H+ + Glycerol-3-phosphate + Palmitate  (cytosol)

221. Lysophospholipase L2 (2-acylglycerophosphotidate, n-C16:1) (rxn08821), EC 3.1.1.5
   H2O + 2-hexadec-9-enoyl-sn-glycerol 3-phosphate => H+ + Glycerol-3-phosphate + hexadecenoate  (cytosol)

222. Lysophospholipase L2 (2-acylglycerophosphotidate, n-C18:0) (rxn08822), EC 3.1.1.5
   H2O + 2-octadecanoyl-sn-glycerol 3-phosphate => H+ + Glycerol-3-phosphate + ocdca  (cytosol)

223. Lysophospholipase L2 (2-acylglycerophosphotidate, n-C18:1) (rxn08823), EC 3.1.1.5
   H2O + 2-octadec-11-enoyl-sn-glycerol 3-phosphate => H+ + Glycerol-3-phosphate + octadecenoate  (cytosol)

224. Lysophospholipase L2 (2-acylglycerophosphoethanolamine, n-C12:0) (rxn08838), EC 3.1.1.5
   H2O + 2-Acyl-sn-glycero-3-phosphoethanolamine dodecanoyl => H+ + Glycerophosphoethanolamine + ddca  (cytosol)

225. Lysophospholipase L2 (2-acylglycerophosphoethanolamine, n-C14:0) (rxn08839), EC 3.1.1.5
   H2O + 2-Acyl-sn-glycero-3-phosphoethanolamine tetradecanoyl => H+ + Glycerophosphoethanolamine + Myristic acid  (cytosol)

226. Lysophospholipase L2 (2-acylglycerophosphoethanolamine, n-C14:1) (rxn08840), EC 3.1.1.5
   H2O + 2-Acyl-sn-glycero-3-phosphoethanolamine tetradec-7-enoyl => H+ + Glycerophosphoethanolamine + tetradecenoate  (cytosol)

227. Lysophospholipase L2 (2-acylglycerophosphoethanolamine, n-C16:0) (rxn08841), EC 3.1.1.5
   H2O + 2-Acyl-sn-glycero-3-phosphoethanolamine (n-C16:0) => H+ + Palmitate + Glycerophosphoethanolamine  (cytosol)

228. Lysophospholipase L2 (2-acylglycerophosphoethanolamine, n-C16:1) (rxn08842), EC 3.1.1.5
   H2O + 2-Acyl-sn-glycero-3-phosphoethanolamine hexadec-9-enoyl => H+ + Glycerophosphoethanolamine + hexadecenoate  (cytosol)

229. Lysophospholipase L2 (2-acylglycerophosphoethanolamine, n-C18:0) (rxn08843), EC 3.1.1.5
   H2O + 2-Acyl-sn-glycero-3-phosphoethanolamine (n-C18:0) => H+ + Glycerophosphoethanolamine + ocdca  (cytosol)

230. Lysophospholipase L2 (2-acylglycerophosphoethanolamine, n-C18:1) (rxn08844), EC 3.1.1.5
   H2O + 2-Acyl-sn-glycero-3-phosphoethanolamine octadec-11-enoyl => H+ + Glycerophosphoethanolamine + octadecenoate  (cytosol)

231. Lysophospholipase L2 (2-acylglycerophosphoglycerol, n-C12:0) (rxn08845), EC 3.1.1.5
   H2O + 2-Acyl-sn-glycero-3-phosphoglycerol dodecanoyl => H+ + ddca + Glycerophosphoglycerol  (cytosol)

232. Lysophospholipase L2 (2-acylglycerophosphoglycerol, n-C14:0) (rxn08846), EC 3.1.1.5
   H2O + 2-Acyl-sn-glycero-3-phosphoglycerol tetradecanoyl => H+ + Glycerophosphoglycerol + Myristic acid  (cytosol)

233. Lysophospholipase L2 (2-acylglycerophosphoglycerol, n-C14:1) (rxn08847), EC 3.1.1.5
   H2O + 2-Acyl-sn-glycero-3-phosphoglycerol tetradec-7-enoyl => H+ + Glycerophosphoglycerol + tetradecenoate  (cytosol)

234. Lysophospholipase L2 (2-acylglycerophosphoglycerol, n-C16:0) (rxn08848), EC 3.1.1.5
   H2O + 2-Acyl-sn-glycero-3-phosphoglycerol hexadecanoyl => H+ + Palmitate + Glycerophosphoglycerol  (cytosol)

235. Lysophospholipase L2 (2-acylglycerophosphoglycerol, n-C16:1) (rxn08849), EC 3.1.1.5
   H2O + 2-Acyl-sn-glycero-3-phosphoglycerol hexadec-9-enoyl => H+ + Glycerophosphoglycerol + hexadecenoate  (cytosol)

236. Lysophospholipase L2 (2-acylglycerophosphoglycerol, n-C18:0) (rxn08850), EC 3.1.1.5
   H2O + 2-Acyl-sn-glycero-3-phosphoglycerol octadecanoyl => H+ + ocdca + Glycerophosphoglycerol  (cytosol)

237. Lysophospholipase L2 (2-acylglycerophosphoglycerol, n-C18:1) (rxn08851), EC 3.1.1.5
   H2O + 2-Acyl-sn-glycero-3-phosphoglycerol octadec-11-enoyl => H+ + Glycerophosphoglycerol + octadecenoate  (cytosol)

238. Lysyl-tRNA synthetase (rxn08857), EC 6.1.1.6
   ATP + L-Lysine + H+ + tRNA(Lys) => PPi + AMP + L-Lysine-tRNA (Lys)  (cytosol)

239. murein L,D-carboxypeptidase (murein5px4p) (periplasm) (rxn08926), EC 3.4.17.13
   H2O + two disacharide linked murein units, pentapeptide crosslinked tetrapeptide (A2pm->D-ala) (middle of chain) <=> Ala-Ala + two disacharide linked murein units, tripeptide crosslinked tetrapeptide (A2pm->D-ala) (middle of chain)  (cytosol)

240. murein L,D-carboxypeptidase (murein5p5p) (periplasm) (rxn08928), EC 3.4.17.13
   H2O + two linked disacharide pentapeptide murein units (uncrosslinked, middle of chain) <=> Ala-Ala + two linked disacharide pentapeptide and tripeptide murein units (uncrosslinked, middle of chain)  (cytosol)

241. Nucleoside triphosphate tripolyhydrolase (rxn09016), EC 3.1.5.1
   H2O + GTP => H+ + Guanosine + Triphosphate  (cytosol)

242. 1,4-alpha-glucan branching enzyme (rxn09399), EC 2.4.1.18
   Amylose <=> Glycogen  (cytosol)

243. cpd00155 phosphorylase (rxn05740), EC 2.4.1.1
   Phosphate + H+ + Glycogen <=> Glucose-1-phosphate + glycogen(n-1)  (cytosol)

244. glycogen phosphorylase (rxn10363), EC 2.4.1.1
   Phosphate + H+ + branching glycogen <=> Glucose-1-phosphate + glycogen(n-1)branch  (cytosol)

245. glycogen synthase (ADPGlc) (rxn08615), EC 2.4.1.21
   ADPglucose + glycogen(n-1) <=> ADP + Glycogen  (cytosol)

246. 1,4-alpha-glucan branching enzyme (glycogen -> bglycogen) (rxn08605), EC 2.4.1.18
   Glycogen <=> branching glycogen  (cytosol)

247. fatty-acid--CoA ligase (n-C26:0), peroxisomal (rxn09445), EC 6.2.1.3
   ATP + CoA + H+ + hexacosanoate => PPi + AMP + Hexacosanoyl-CoA  (cytosol)

248. fatty-acid--CoA ligase (n-C24:0), peroxisomal (rxn09446), EC 6.2.1.3
   ATP + CoA + H+ + tetracosanoate => PPi + AMP + Lignoceroyl-CoA  (cytosol)

249. fatty-acid--CoA ligase (octadecynoate) (rxn09447), EC 6.2.1.3
   ATP + CoA + H+ + octadecynoate => PPi + AMP + Octadecynoyl-CoA  (cytosol)

250. 4-amino-5-hydroxymethyl-2-methylpyrimidine synthetase (rxn09633)
   AIR => Phosphate + Glycolaldehyde + Toxopyrimidine  (cytosol)

251. dihydroxy-acid dehydratase (2,3-dihydroxy-3-methylpentanoate) (rxn09889), EC 4.2.1.9
   2,3-Dihydroxy-3-methylvalerate => H2O + (R)-2-Oxo-3-methylpentanoate  (cytosol)

252. alpha-amylase (rxn09952), EC 3.2.1.1
   Starch <=> Dextrin  (cytosol)

253. alpha-N-arabinofuranosidase (rxn09988), EC 3.2.1.55
   2 H2O + Arabinan <=> 3 L-Arabinose  (cytosol)

254. xylan 1,4-beta-xylosidase (rxn09995), EC 3.2.1.37
   H2O + 1,4-beta-D-Xylan <=> Xylose  (cytosol)

255. fatty-acid--CoA ligase (Iso-C16:1) (rxn10019), EC 6.2.1.3
   ATP + CoA + Fatty acid (Iso-C16:1) => PPi + AMP + Iso-C16:1 CoA  (cytosol)

256. fatty-acid--CoA ligase (anteiso-C17:1) (rxn10020), EC 6.2.1.3
   ATP + CoA + Fatty acid (Anteiso-C17:1) => PPi + AMP + Anteiso-C17:1 CoA  (cytosol)

257. fatty-acid--CoA ligase (Iso-C17:1) (rxn10021), EC 6.2.1.3
   ATP + CoA + Fatty acid (Iso-C17:1) => PPi + AMP + Iso-C17:1 CoA  (cytosol)

258. dCMP deaminase (CMP) (rxn10054), EC 3.5.4.12
   H2O + CMP + H+ => NH3 + UMP  (cytosol)

259. NAD kinase (dTTP) (rxn10060), EC 2.7.1.23
   NAD + TTP => NADP + dTDP  (cytosol)

260. cob(I)alamin adenosyltransferase (rxn10091), EC 2.5.1.17
   H2O + ATP + Cbl <=> Phosphate + PPi + Calomide  (cytosol)

261. CDP-glycerol:poly(glycerophosphate) glycerophosphotransferase (rxn10192), EC 2.7.8.12
   45 CDPglycerol + N-Acetyl-beta-D-mannosaminyl-1,4-N-acetyl-D- glucosaminyldiphosphoundecaprenol => 45 CMP + Prenol-45n teichoic acid  (cytosol)

262. isoheptadecanoyl-Diacylglycerol kinase (rxn10253), EC 2.7.1.107
   ATP + 1,2-Diisoheptadecanoyl-sn-glycerol => ADP + 1,2-diisoheptadecanoyl-sn-glycerol 3-phosphate  (cytosol)

263. anteisoheptadecanoyl-Diacylglycerol kinase (rxn10254), EC 2.7.1.107
   ATP + 1,2-Dianteisoheptadecanoyl-sn-glycerol => ADP + 1,2-dianteisoheptadecanoyl-sn-glycerol 3-phosphate  (cytosol)

264. isotetradecanoyl-Diacylglycerol kinase (rxn10255), EC 2.7.1.107
   ATP + 1,2-Diisotetradecanoyl-sn-glycerol => ADP + 1,2-diisotetradecanoyl-sn-glycerol 3-phosphate  (cytosol)

265. isopentadecanoyl-Diacylglycerol kinase (rxn10256), EC 2.7.1.107
   ATP + 1,2-Diisopentadecanoyl-sn-glycerol => ADP + 1,2-diisopentadecanoyl-sn-glycerol 3-phosphate  (cytosol)

266. anteisopentadecanoyl-Diacylglycerol kinase (rxn10257), EC 2.7.1.107
   ATP + 1,2-Dianteisopentadecanoyl-sn-glycerol => ADP + 1,2-dianteisopentadecanoyl-sn-glycerol 3-phosphate  (cytosol)

267. isohexadecanoyl-Diacylglycerol kinase (rxn10258), EC 2.7.1.107
   ATP + 1,2-Diisohexadecanoyl-sn-glycerol => ADP + 1,2-diisohexadecanoyl-sn-glycerol 3-phosphate  (cytosol)

268. palmitoyl-lipoteichoic acid synthesis (n=24), linked, unsubstituted (rxn10289), EC 2.7.8.12
   24 CDPglycerol + Diglucosyl-1,2 dipalmitoylglycerol => 24 CMP + Palmitoyllipoteichoic acid (n=24), linked, unsubstituted  (cytosol)

269. myristoyl-lipoteichoic acid synthesis (n=24), linked, unsubstituted (rxn10290), EC 2.7.8.12
   24 CDPglycerol + Diglucosyl-1,2 dimyristoylglycerol => 24 CMP + Myristoyllipoteichoic acid (n=24), linked, unsubstituted  (cytosol)

270. stearoyl-lipoteichoic acid synthesis (n=24), linked, unsubstituted (rxn10291), EC 2.7.8.12
   24 CDPglycerol + Diglucosyl-1,2 distearoylglycerol => 24 CMP + Stearoyllipoteichoic acid (n=24), linked, unsubstituted  (cytosol)

271. isoheptadecanoyl-lipoteichoic acid synthesis (n=24), linked, unsubstituted (rxn10292), EC 2.7.8.12
   24 CDPglycerol + Diglucosyl-1,2 diisoheptadecanoylglycerol => 24 CMP + Isoheptadecanoyllipoteichoic acid (n=24), linked, unsubstituted  (cytosol)

272. anteisoheptadecanoyl-lipoteichoic acid synthesis (n=24), linked, unsubstituted (rxn10293), EC 2.7.8.12
   24 CDPglycerol + Diglucosyl-1,2 dianteisoheptadecanoylglycerol => 24 CMP + Anteisoheptadecanoyllipoteichoic acid (n=24), linked, unsubstituted  (cytosol)

273. isotetradecanoyl-lipoteichoic acid synthesis (n=24), linked, unsubstituted (rxn10294), EC 2.7.8.12
   24 CDPglycerol + Diglucosyl-1,2 diisotetradecanoylglycerol => 24 CMP + Isotetradecanoyllipoteichoic acid (n=24), linked, unsubstituted  (cytosol)

274. isopentadecanoyl-lipoteichoic acid synthesis (n=24), linked, unsubstituted (rxn10295), EC 2.7.8.12
   24 CDPglycerol + Diglucosyl-1,2 diisopentadecanoylglycerol => 24 CMP + Isopentadecanoyllipoteichoic acid (n=24), linked, unsubstituted  (cytosol)

275. anteisopentadecanoyl-lipoteichoic acid synthesis (n=24), linked, unsubstituted (rxn10296), EC 2.7.8.12
   24 CDPglycerol + Diglucosyl-1,2 dianteisopentadecanoylglycerol => 24 CMP + Anteisopentadecanoyllipoteichoic acid (n=24), linked, unsubstituted  (cytosol)

276. isohexadecanoyl-lipoteichoic acid synthesis (n=24), linked, unsubstituted (rxn10297), EC 2.7.8.12
   24 CDPglycerol + Diglucosyl-1,2 diisohexadecanoylglycerol => 24 CMP + Isohexadecanoyllipoteichoic acid (n=24), linked, unsubstituted  (cytosol)

277. fatty-acid--CoA ligase (Iso-C14:0) (rxn10404), EC 6.2.1.3
   ATP + CoA + H+ + fa1 => PPi + AMP + Iso-C14:0 CoA  (cytosol)

278. fatty-acid--CoA ligase (anteiso-C15:0) (rxn10405), EC 6.2.1.3
   ATP + CoA + H+ + fa4 => PPi + AMP + Anteiso-C15:0 CoA  (cytosol)

279. fatty-acid--CoA ligase (Iso-C15:0) (rxn10406), EC 6.2.1.3
   ATP + CoA + H+ + fa3 => PPi + AMP + Iso-C15:0 CoA  (cytosol)

280. fatty-acid--CoA ligase (Iso-C16:0) (rxn10407), EC 6.2.1.3
   ATP + CoA + H+ + fa6 => PPi + AMP + Iso-C16:0 CoA  (cytosol)

281. fatty-acid--CoA ligase (anteiso-C17:0) (rxn10408), EC 6.2.1.3
   ATP + CoA + H+ + fa12 => PPi + AMP + Anteiso-C17:0 CoA  (cytosol)

282. fatty-acid--CoA ligase (Iso-C17:0) (rxn10409), EC 6.2.1.3
   ATP + CoA + H+ + fa11 => PPi + AMP + Iso-C17:0 CoA  (cytosol)

283. S-Adenosyl-L-methionine:tRNA (guanine-N1-)-methyltransferase (rxn11548), EC 2.1.1.31
   S-Adenosyl-L-methionine + tRNA guanine => S-Adenosyl-homocysteine + H+ + tRNA containing N1-methylguanine  (cytosol)

284. ferrochelatase (rxn12218)
   Fe2+ + Protoporphyrin <=> Heme + 2 H+  (cytosol)

285. adenine phosphoribosyltransferase (rxn12778), EC 2.4.2.7
   PPi + AICAR <=> PRPP + C04051  (cytosol)

286. 3-Hydroxybutyryl-CoA-hydratase (rxn13420)
   H2O + Crotonyl-CoA <=> 3-Hydroxybutyryl-CoA  (cytosol)

287. 3-Hydroxybutyryl-CoA-reductase (rxn13421)
   NAD + 3-Hydroxybutyryl-CoA <=> NADH + H+ + Acetoacetyl-CoA  (cytosol)

288. Peptidoglycan subunit synthesis (rxn13936)
   2 Undecaprenyl-diphospho-N-acetylmuramoyl--N-acetylglucosamine-L-ala-D-glu-meso-2-6-diaminopimeloyl-D-ala-D-ala => 2 H+ + 2 Bactoprenyl diphosphate + two linked disacharide pentapeptide murein units (uncrosslinked, middle of chain)  (cytosol)

289. ATP:N-acetyl-D-hexosamine 1-phosphotransferase (rxn14093), EC 2.7.1.162
   ATP + N-Acetyl-D-hexosamine <=> ADP + N-Acetyl-alpha-D-hexosamine 1-phosphate  (cytosol)

290. [enzyme]-S-sulfanylcysteine:tRNA-uridine sulfurtransferase(ATP-hydrolysing) (rxn14132), EC 2.8.1.4
   ATP + tRNA uridine + C15812 <=> PPi + AMP + C15811 + tRNA containing s2U  (cytosol)

291. GDP-mannose: D-fructose-6-phosphate 2-alpha-D-mannosyltransferase (rxn14357), EC 2.4.1.246
   GDP + Mannosylfructose 6-phosphate => D-fructose-6-phosphate + GDP-mannose  (cytosol)

292. ATP:[protein]-L-tyrosine O-phosphotransferase (receptor-type) (rxn06181), EC 2.7.10.1, 2.7.10.2, 2.7.12.1, 2.7.12.2
   ATP + Protein tyrosine => ADP + Protein tyrosine phosphate  (cytosol)

293. Protein-tyrosine-phosphate phosphohydrolase (rxn06182), EC 3.1.3.48
   H2O + Protein tyrosine phosphate => Phosphate + H+ + Protein tyrosine  (cytosol)

294. L-Alanyl-tRNA:UDP-N-acetylmuramoyl-L-alanyl-D-glutamyl-L-lysyl-D- (rxn06836), EC 2.3.2.10
   Undecaprenyl-diphospho-N-acetylmuramoyl-(N-acetylglucosamine)-L-alanyl-D-glutaminyl-L-lysyl-D-alanyl-D-alanine + 5 Glycyl-tRNA(Gly) => 5 H+ + Undecaprenyl-diphospho-N-acetylmuramoyl-(N-acetylglucosamine)-L- alanyl-D-glutaminyl-L-lysyl-(glycyl)5-D-alanyl-D-alanine + 5 tRNA(Gly)  (cytosol)

295. L-Alanyl-tRNA:UDP-N-acetylmuramoyl-L-alanyl-D-glutamyl-L-lysyl-D- (rxn06837), EC 2.3.2.10
   4 H+ + Undecaprenyl-diphospho-N-acetylmuramoyl-(N-acetylglucosamine)-L- alanyl-D-isoglutaminyl-L-lysyl-(glycyl)5-D-alanyl-D-alanine + 5 tRNA(Gly) => Undecaprenyl-diphospho-N-acetylmuramoyl-(N-acetylglucosamine)-L-alanyl-D-isoglutaminyl-L-lysyl-D-alanyl-D-alanine + 5 Glycyl-tRNA(Gly)  (cytosol)

296. L-Alanyl-tRNA:UDP-N-acetylmuramoyl-L-alanyl-D-glutamyl-L-lysyl-D- (rxn06838), EC 2.3.2.10
   Undecaprenyl-diphospho-N-acetylmuramoyl-(N-acetylglucosamine)-L-alanyl-D-glutaminyl-meso-2,6-diaminopimeloyl-D-alanyl-D-alanine + 5 Glycyl-tRNA(Gly) => 5 H+ + Undecaprenyl-diphospho-N-acetylmuramoyl-(N-acetylglucosamine)-L- alanyl-D-glutaminyl-meso-2,6-diaminopimeloyl-(glycyl)5-D-alanyl-D- alanine + 5 tRNA(Gly)  (cytosol)